Cell wall organisation > hemicellulose > xylan > biosynthesis > glucuronosyltransferase activities > glucuronoxylan glucuronosyltransferase (IRX7)
Tarenaya hassleriana, MapMan bin assignment (PLAZA 5.0)

Identifier: 21.2.2.1.2.2
Parent bin: Cell wall organisation > hemicellulose > xylan > biosynthesis > glucuronosyltransferase activities

Genes assigned to this bin (3):
- THA.LOC104814816
- THA.LOC104810878
- THA.LOC104800581
